Organism: Burkholderia paludis. Proteins placed by automatic annotation (unreviewed entries).

Sub-pathway: CoA from (R)-pantothenate
Step 1 of 5: pantothenate kinase (EC 2.7.1.33). Genes: coaX (BPA30113_03120, A0A6J5E9G3)
  (R)-pantothenate + ATP = (R)-4'-phosphopantothenate + ADP + H(+) [RHEA:16373]
Step 3 of 5: phosphopantothenoylcysteine decarboxylase (EC 4.1.1.36); phosphopantothenate--cysteine ligase (CTP) (EC 6.3.2.5). Genes: coaBC (BPA30113_01851, A0A6J5DVX8)
  N-[(R)-4-phosphopantothenoyl]-L-cysteine + H(+) = (R)-4'-phosphopantetheine + CO2 [RHEA:16793]
  (R)-4'-phosphopantothenate + L-cysteine + CTP = N-[(R)-4-phosphopantothenoyl]-L-cysteine + CMP + diphosphate + H(+) [RHEA:19397]
Step 4 of 5: pantetheine-phosphate adenylyltransferase (EC 2.7.7.3). Genes: coaD (BPA30113_03222, A0A6J5E8M1)
  (R)-4'-phosphopantetheine + ATP + H(+) = 3'-dephospho-CoA + diphosphate [RHEA:19801]
Step 5 of 5: dephospho-CoA kinase (EC 2.7.1.24). Genes: coaE (BPA30113_03648, A0A6J5E529)
  3'-dephospho-CoA + ATP = ADP + CoA + H(+) [RHEA:18245]

Pathway: coenzyme A biosynthesis (cofactor biosynthesis) in Burkholderia paludis.
